Organism: Glycine soja
Source: PlantRegMap
Method: promoter scan with the factor's binding motif, no further support

Genes with the motif in their promoter (506):
glysoja_028985, glysoja_029873, glysoja_031764, glysoja_012098, glysoja_030229, glysoja_034053, glysoja_016242, glysoja_047356, glysoja_041940, glysoja_007643, glysoja_033701, glysoja_016808, glysoja_002419, glysoja_016317, glysoja_018456, glysoja_030409, glysoja_006807, glysoja_008809, glysoja_024862, glysoja_007262, glysoja_044612, glysoja_023744, glysoja_016902, glysoja_007013, glysoja_015369,
glysoja_005295, glysoja_028847, glysoja_041745, glysoja_032108, glysoja_044640, glysoja_025351, glysoja_039104, glysoja_030153, glysoja_024058, glysoja_028037, glysoja_012467, glysoja_014524, glysoja_017857, glysoja_007873, glysoja_015286, glysoja_026396, glysoja_027036, glysoja_043159, glysoja_050161, glysoja_003774, glysoja_027831, glysoja_028755, glysoja_039932, glysoja_014603, glysoja_026545,
glysoja_008749, glysoja_031077, glysoja_001855, glysoja_025689, glysoja_001147, glysoja_039850, glysoja_032536, glysoja_042113, glysoja_019765, glysoja_004117, glysoja_032609, glysoja_017287, glysoja_045211, glysoja_013940, glysoja_045239, glysoja_043659, glysoja_046791, glysoja_045070, glysoja_046546, glysoja_041896, glysoja_029738, glysoja_011374, glysoja_004650, glysoja_005990, glysoja_040935,
glysoja_005987, glysoja_034230, glysoja_001234, glysoja_011007, glysoja_008551, glysoja_033129, glysoja_026509, glysoja_008600, glysoja_011346, glysoja_042823, glysoja_045315, glysoja_012484, glysoja_008204, glysoja_025307, glysoja_039917, glysoja_033925, glysoja_034283, glysoja_009043, glysoja_046724, glysoja_012979, glysoja_025403, glysoja_034243, glysoja_027326, glysoja_004829, glysoja_025968,
glysoja_039373, glysoja_030178, glysoja_010464, glysoja_041820, glysoja_010881, glysoja_047187, glysoja_014433, glysoja_001259, glysoja_041061, glysoja_022689, glysoja_030945, glysoja_049483, glysoja_027468, glysoja_043560, glysoja_017003, glysoja_043230, glysoja_024073, glysoja_044627, glysoja_022831, glysoja_003458, glysoja_030655, glysoja_048718, glysoja_031426, glysoja_048907, glysoja_010970,
glysoja_024583, glysoja_026089, glysoja_022566, glysoja_029310, glysoja_033759, glysoja_023249, glysoja_039416, glysoja_000940, glysoja_009974, glysoja_036769, glysoja_049038, glysoja_001908, glysoja_031089, glysoja_019493, glysoja_026483, glysoja_033326, glysoja_028104, glysoja_002647, glysoja_023203, glysoja_032876, glysoja_027892, glysoja_042677, glysoja_045709, glysoja_030418, glysoja_019774,
glysoja_015942, glysoja_009653, glysoja_026325, glysoja_030485, glysoja_040841, glysoja_010182, glysoja_017332, glysoja_036335, glysoja_014722, glysoja_028641, glysoja_003180, glysoja_028184, glysoja_011622, glysoja_048763, glysoja_033368, glysoja_032590, glysoja_049286, glysoja_043964, glysoja_047178, glysoja_002759, glysoja_049046, glysoja_003659, glysoja_016549, glysoja_040836, glysoja_031866,
glysoja_024295, glysoja_000441, glysoja_039959, glysoja_028562, glysoja_022090, glysoja_042266, glysoja_039921, glysoja_033755, glysoja_008149, glysoja_044733, glysoja_015495, glysoja_002408, glysoja_049510, glysoja_050273, glysoja_027833, glysoja_031146, glysoja_024759, glysoja_034589, glysoja_014676, glysoja_026088, glysoja_033513, glysoja_035237, glysoja_019087, glysoja_049077, glysoja_013239,
glysoja_018923, glysoja_049153, glysoja_026881, glysoja_046363, glysoja_012578, glysoja_015970, glysoja_022869, glysoja_006782, glysoja_017413, glysoja_026635, glysoja_025574, glysoja_042962, glysoja_037634, glysoja_028427, glysoja_019423, glysoja_040234, glysoja_034395, glysoja_014719, glysoja_029867, glysoja_023147, glysoja_044938, glysoja_013849, glysoja_024907, glysoja_033095, glysoja_018806,
glysoja_037824, glysoja_008001, glysoja_034593, glysoja_001228, glysoja_016428, glysoja_013476, glysoja_012592, glysoja_031317, glysoja_027504, glysoja_003357, glysoja_037590, glysoja_047478, glysoja_038892, glysoja_038878, glysoja_042585, glysoja_040911, glysoja_048131, glysoja_018030, glysoja_019250, glysoja_049407, glysoja_013807, glysoja_038937, glysoja_024337, glysoja_021669, glysoja_029254,
glysoja_042454, glysoja_029793, glysoja_001843, glysoja_010940, glysoja_013406, glysoja_046931, glysoja_016572, glysoja_023353, glysoja_032724, glysoja_044200, glysoja_023333, glysoja_030738, glysoja_022852, glysoja_026943, glysoja_024984, glysoja_044678, glysoja_008244, glysoja_025940, glysoja_003131, glysoja_045737, glysoja_034676, glysoja_033092, glysoja_010470, glysoja_048302, glysoja_037669,
glysoja_040682, glysoja_003071, glysoja_037577, glysoja_026276, glysoja_043533, glysoja_020435, glysoja_030321, glysoja_042199, glysoja_000569, glysoja_026789, glysoja_020162, glysoja_011194, glysoja_025333, glysoja_017923, glysoja_038292, glysoja_033001, glysoja_016881, glysoja_018336, glysoja_016523, glysoja_032004, glysoja_031797, glysoja_019281, glysoja_046623, glysoja_012511, glysoja_030647,
glysoja_014426, glysoja_005455, glysoja_046799, glysoja_036077, glysoja_016002, glysoja_032839, glysoja_010671, glysoja_029444, glysoja_040066, glysoja_048066, glysoja_033004, glysoja_032243, glysoja_045376, glysoja_036462, glysoja_045341, glysoja_020827, glysoja_004638, glysoja_008299, glysoja_012209, glysoja_023237, glysoja_013589, glysoja_048688, glysoja_046469, glysoja_006426, glysoja_029789,
glysoja_006982, glysoja_038383, glysoja_016830, glysoja_049702, glysoja_012064, glysoja_009738, glysoja_004551, glysoja_011261, glysoja_004450, glysoja_025967, glysoja_048079, glysoja_044805, glysoja_019769, glysoja_028259, glysoja_031240, glysoja_030301, glysoja_002227, glysoja_032331, glysoja_033417, glysoja_024305, glysoja_029737, glysoja_018533, glysoja_044408, glysoja_045159, glysoja_009066,
glysoja_048431, glysoja_003614, glysoja_041749, glysoja_035343, glysoja_015568, glysoja_022706, glysoja_037900, glysoja_021099, glysoja_032572, glysoja_021806, glysoja_038592, glysoja_036879, glysoja_045524, glysoja_003895, glysoja_018219, glysoja_041762, glysoja_001708, glysoja_003972, glysoja_001714, glysoja_049538, glysoja_013301, glysoja_018376, glysoja_026444, glysoja_014152, glysoja_038914,
glysoja_009189, glysoja_007863, glysoja_007439, glysoja_035014, glysoja_012638, glysoja_042356, glysoja_048401, glysoja_014559, glysoja_010458, glysoja_007761, glysoja_018233, glysoja_041628, glysoja_046433, glysoja_030704, glysoja_010668, glysoja_037849, glysoja_039576, glysoja_004296, glysoja_002506, glysoja_028902, glysoja_007525, glysoja_038202, glysoja_032465, glysoja_050305, glysoja_046561,
glysoja_036004, glysoja_013709, glysoja_033394, glysoja_022171, glysoja_036610, glysoja_014213, glysoja_005269, glysoja_040314, glysoja_041517, glysoja_049447, glysoja_042579, glysoja_046406, glysoja_047012, glysoja_006861, glysoja_018597, glysoja_040157, glysoja_049952, glysoja_023105, glysoja_047406, glysoja_036846, glysoja_021221, glysoja_027455, glysoja_044718, glysoja_036901, glysoja_020015,
glysoja_028535, glysoja_049430, glysoja_027061, glysoja_023512, glysoja_003817, glysoja_017194, glysoja_044934, glysoja_000488, glysoja_041577, glysoja_039217, glysoja_023424, glysoja_001925, glysoja_033516, glysoja_021995, glysoja_040339, glysoja_046559, glysoja_016739, glysoja_028534, glysoja_035709, glysoja_047192, glysoja_043007, glysoja_033911, glysoja_027200, glysoja_047157, glysoja_046019,
glysoja_050229, glysoja_035835, glysoja_026706, glysoja_033889, glysoja_048484, glysoja_026675, glysoja_033396, glysoja_026851, glysoja_038334, glysoja_030079, glysoja_006911, glysoja_028437, glysoja_043994, glysoja_027231, glysoja_019337, glysoja_005280, glysoja_032272, glysoja_003849, glysoja_018177, glysoja_011347, glysoja_031814, glysoja_037332, glysoja_043688, glysoja_025283, glysoja_019212,
glysoja_034502, glysoja_039678, glysoja_033367, glysoja_044122, glysoja_015203, glysoja_006568, glysoja_043954, glysoja_030936, glysoja_028134, glysoja_019190, glysoja_022640, glysoja_046349, glysoja_014025, glysoja_036388, glysoja_036842, glysoja_005356, glysoja_019282, glysoja_017426, glysoja_038931, glysoja_006623, glysoja_044150, glysoja_018434, glysoja_019924, glysoja_030266, glysoja_036439,
glysoja_031253, glysoja_023897, glysoja_030812, glysoja_028781, glysoja_010589, glysoja_004887

Regulon: glysoja_004597 targets
